Organism: Fusarium anthophilum. Proteins placed by automatic annotation (unreviewed entries).

Other members. Genes: FANTH_4407 (A0A8H5E7Z7)

Pathway: biotin biosynthesis (cofactor biosynthesis) in Fusarium anthophilum.
